One subsystem of EMBL GEMs Planktothrix serta PCC 8927, a genome-scale metabolic model of Planktothrix serta PCC 8927: 7 reactions and 2 genes.
The model file names no subsystems; reactions are grouped by the subsystem or pathway that their identifiers have in BiGG, VMH, KEGG or MetaCyc, so a group may be only a fragment of its pathway.

- H2O + Nicotinamide adenine dinucleotide + Propanal -> 2 H+ + Nicotinamide adenine dinucleotide - reduced + Propionate (n-C3:0) in the cytosol. Aldehyde dehydrogenase  propanal  NAD, encoded by WP_083623768.1.
- H2O + Nicotinamide adenine dinucleotide + Aminoacetaldehyde -> Glycine + H+ + Nicotinamide adenine dinucleotide - reduced in the cytosol. Aldehyde dehydrogenase  aminoacetaldehyde  NAD, encoded by WP_083623768.1.
- H2O + Nicotinamide adenine dinucleotide + Hexanal -> 2 H+ + Hexanoate (n-C6:0) + Nicotinamide adenine dinucleotide - reduced in the cytosol. Aldehyde dehydrogenase  hexanal  NAD (EC 1.2.1.3, 1.2.1.36, 1.2.1.48), encoded by WP_083623768.1.
- H2O + Cellobiose -> 2 D-Glucose in the extracellular space. Beta glucosidase  cellobiose (EC 3.2.1.21, 3.2.1.74), encoded by WP_083625448.1.
- H2O + Alpha Methyl D glucoside -> D-Glucose + Methanol in the extracellular space. Beta glucosidase  methyl alpha D glucoside (EC 3.2.1.21), encoded by WP_083625448.1.
- H2O + Beta Methylglucoside -> D-Glucose + Methanol in the extracellular space. Beta glucosidase (EC 3.2.1.21), encoded by WP_083625448.1.
- ATP + 2-Inosose -> ADP + Dihydroxyacetone phosphate + 2 H+ + Malonate semialdehyde in the cytosol. Inositol catabolic reactions  lumped, no gene assigned.

Subsystem: Carbohydrates and related molecules